Organism: Schizosaccharomyces pombe

Inferred computationally, by protein orthology, from the curated human pathway; names of forms and residue numbers follow that pathway's proteins.

Steps:

1. SGK phosphorylates SRF
Equation: ATP + map1 -> ADP + phospho-map1
Takes place in: nucleoplasm
Catalyst: Homologues of p-T256,S422-SGK1, protein serine/threonine kinase activity (EC 2.7.11.-)
Where:
  phospho-map1: with O-phospho-L-serine at 103
  Homologues of p-T256,S422-SGK1 = any of p-T256,S422-SGK1 (sck1), p-T256,S422-SGK1 (sck2)
  p-T256,S422-SGK1 (sck1): with O-phospho-L-serine at 422, O-phospho-L-threonine at 256
  p-T256,S422-SGK1 (sck2): with O-phospho-L-serine at 422, O-phospho-L-threonine at 256
PMID: 18088355, 22053691, 15733869

Members (3): map1, sck1, sck2

Name of the pathway: NGF-stimulated transcription
Reactome R-SPO-9031628

Parent pathway: Nuclear Events (kinase and transcription factor activation)

PMID: 25468936, 2181374, 18558867